Organism: Flavobacterium flevense. Proteins placed by automatic annotation (unreviewed entries).

Sub-pathway: lipid IV(A) from (3R)-3-hydroxytetradecanoyl-[acyl-carrier-protein] and UDP-N-acetyl-alpha-D-glucosamine
Step 2 of 6: UDP-3-O-acyl-N-acetylglucosamine deacetylase (EC 3.5.1.108); 3-hydroxyacyl-[acyl-carrier-protein] dehydratase (EC 4.2.1.59). Genes: fabZ (FFL01_01090, A0A4Y4AU36)
  a UDP-3-O-[(3R)-3-hydroxyacyl]-N-acetyl-alpha-D-glucosamine + H2O = a UDP-3-O-[(3R)-3-hydroxyacyl]-alpha-D-glucosamine + acetate [RHEA:67816]
  a (3R)-hydroxyacyl-[ACP] = a (2E)-enoyl-[ACP] + H2O [RHEA:13097]
Step 6 of 6: tetraacyldisaccharide 4'-kinase (EC 2.7.1.130). Genes: lpxK (FFL01_12440, A0A4Y4AU18)
  a lipid A disaccharide + ATP = a lipid IVA + ADP + H(+) [RHEA:67840]

Pathway: lipid IV(A) biosynthesis (glycolipid biosynthesis) in Flavobacterium flevense.
